Organism: Pluralibacter gergoviae. Proteins placed by automatic annotation (unreviewed entries).

Sub-pathway: CoA from (R)-pantothenate
Step 1 of 5: pantothenate kinase (EC 2.7.1.33). Genes: coaA (ABW06_14725, A0A089PIT0)
  (R)-pantothenate + ATP = (R)-4'-phosphopantothenate + ADP + H(+) [RHEA:16373]
Step 3 of 5: phosphopantothenoylcysteine decarboxylase (EC 4.1.1.36); phosphopantothenate--cysteine ligase (CTP) (EC 6.3.2.5). Genes: coaBC (ABW06_18605, A0A0J5NUD8)
  N-[(R)-4-phosphopantothenoyl]-L-cysteine + H(+) = (R)-4'-phosphopantetheine + CO2 [RHEA:16793]
  (R)-4'-phosphopantothenate + L-cysteine + CTP = N-[(R)-4-phosphopantothenoyl]-L-cysteine + CMP + diphosphate + H(+) [RHEA:19397]
Step 4 of 5: pantetheine-phosphate adenylyltransferase (EC 2.7.7.3). Genes: coaD (ABW06_18580, A0A089PJK3)
  (R)-4'-phosphopantetheine + ATP + H(+) = 3'-dephospho-CoA + diphosphate [RHEA:19801]
Step 5 of 5: dephospho-CoA kinase (EC 2.7.1.24). Genes: coaE (ABW06_12260, A0A0J5L3M7)
  3'-dephospho-CoA + ATP = ADP + CoA + H(+) [RHEA:18245]

Pathway: coenzyme A biosynthesis (cofactor biosynthesis) in Pluralibacter gergoviae.
